Pathway: Monobactam biosynthesis - Alistipes putredinis
KEGG pathway aput00261
Organism: Alistipes putredinis (Prokaryotes > Bacteria > Bacteroidota > Alistipes)
Projected from a reference pathway through KEGG orthologs, so not all of it need apply to this organism.
Class: Metabolism > Biosynthesis of other secondary metabolites

Reactions:
- L-Aspartate => 4-Phospho-L-aspartate. ATP + L-Aspartate <=> ADP + 4-Phospho-L-aspartate (R00480, EC 2.7.2.4). Catalysed by bifunctional aspartokinase / homoserine dehydrogenase 1: L6V35_04625.
- Pyruvate + L-Aspartate 4-semialdehyde => (2S,4S)-4-Hydroxy-2,3,4,5-tetrahydrodipicolinate. L-Aspartate 4-semialdehyde + Pyruvate <=> (2S,4S)-4-Hydroxy-2,3,4,5-tetrahydrodipicolinate + H2O (R10147, EC 4.3.3.7). Catalysed by 4-hydroxy-tetrahydrodipicolinate synthase: dapA (L6V35_02335).

Other genes on the map:
- L6V35_01745: aspartate-semialdehyde dehydrogenase [K00133; EC 1.2.1.11]
